Fatty acid beta-oxidation in Zosterops borbonicus

Class: Lipid metabolism. Proteins placed by automatic annotation (unreviewed entries).

Member: carnitine O-palmitoyltransferase (EC 2.3.1.21). Genes: HGM15179_015181 (A0A8K1G4X6), HGM15179_013107 (A0A8K1G8N5)
  (R)-carnitine + hexadecanoyl-CoA = O-hexadecanoyl-(R)-carnitine + CoA [RHEA:12661]
Member: carnitine O-palmitoyltransferase (EC 2.3.1.21); carnitine O-octanoyltransferase (EC 2.3.1.137). Genes: HGM15179_007062 (A0A8K1GLM7)
  (R)-carnitine + hexadecanoyl-CoA = O-hexadecanoyl-(R)-carnitine + CoA [RHEA:12661]
  octanoyl-CoA + (R)-carnitine = O-octanoyl-(R)-carnitine + CoA [RHEA:17177]
  4,8-dimethylnonanoyl-CoA + (R)-carnitine = O-4,8-dimethylnonanoyl-(R)-carnitine + CoA [RHEA:44860]
  decanoyl-CoA + (R)-carnitine = O-decanoyl-(R)-carnitine + CoA [RHEA:44828]
  (R)-carnitine + octadecanoyl-CoA = O-octadecanoyl-(R)-carnitine + CoA [RHEA:44840]
  tetradecanoyl-CoA + (R)-carnitine = O-tetradecanoyl-(R)-carnitine + CoA [RHEA:44832]
  (9Z)-tetradecenoyl-CoA + (R)-carnitine = O-(9Z)-tetradecenoyl-(R)-carnitine + CoA [RHEA:44848]
  eicosanoyl-CoA + (R)-carnitine = O-eicosanoyl-(R)-carnitine + CoA [RHEA:44844]
  dodecanoyl-CoA + (R)-carnitine = O-dodecanoyl-R-carnitine + CoA [RHEA:40279]
  (R)-carnitine + (9Z)-octadecenoyl-CoA = O-(9Z)-octadecenoyl-(R)-carnitine + CoA [RHEA:44856]
  (5Z)-tetradecenoyl-CoA + (R)-carnitine = O-(5Z)-tetradecenoyl-(R)-carnitine + CoA [RHEA:44852]
Member: enoyl-CoA hydratase (EC 4.2.1.17); long-chain-3-hydroxyacyl-CoA dehydrogenase (EC 1.1.1.211). Genes: HGM15179_017515 (A0A8K1LD98)
  a (3S)-3-hydroxyacyl-CoA = a (2E)-enoyl-CoA + H2O [RHEA:16105]
  a 4-saturated-(3S)-3-hydroxyacyl-CoA = a (3E)-enoyl-CoA + H2O [RHEA:20724]
  (3S)-hydroxyhexadecanoyl-CoA + NAD(+) = 3-oxohexadecanoyl-CoA + NADH + H(+) [RHEA:31159]
  (3S)-hydroxydecanoyl-CoA + NAD(+) = 3-oxodecanoyl-CoA + NADH + H(+) [RHEA:31187]
  (3S)-hydroxyoctanoyl-CoA + NAD(+) = 3-oxooctanoyl-CoA + NADH + H(+) [RHEA:31195]
  (3S)-hydroxyhexadecanoyl-CoA = (2E)-hexadecenoyl-CoA + H2O [RHEA:31163]
  (3S)-hydroxytetradecanoyl-CoA + NAD(+) = 3-oxotetradecanoyl-CoA + NADH + H(+) [RHEA:31167]
  (3S)-hydroxyoctanoyl-CoA = (2E)-octenoyl-CoA + H2O [RHEA:31199]
  (3S)-3-hydroxydodecanoyl-CoA = (2E)-dodecenoyl-CoA + H2O [RHEA:31075]
  (3S)-3-hydroxydodecanoyl-CoA + NAD(+) = 3-oxododecanoyl-CoA + NADH + H(+) [RHEA:31179]
  1'-[1,2-di-(9Z,12Z-octadecadienoyl)-sn-glycero-3-phospho]-3'-[1-(9Z,12Z-octadecadienoyl)-sn-glycero-3-phospho]-glycerol + (9Z,12Z)-octadecadienoyl-CoA = 1',3'-bis-[1,2-di-(9Z,12Z-octadecadienoyl)-sn-glycero-3-phospho]-glycerol + CoA [RHEA:43672]
  1'-[1,2-di-(9Z,12Z-octadecadienoyl)-sn-glycero-3-phospho]-3'-[1-(9Z,12Z-octadecadienoyl)-sn-glycero-3-phospho]-glycerol + hexadecanoyl-CoA = 1'-[1,2-di-(9Z,12Z-octadecadienoyl)-sn-glycero-3-phospho]-3'-[1-(9Z,12Z-octadecadienoyl)-2-hexadecanoyl-sn-glycero-3-phospho]-glycerol + CoA [RHEA:43680]
  1'-[1,2-di-(9Z,12Z-octadecadienoyl)-sn-glycero-3-phospho]-3'-[1-(9Z,12Z-octadecadienoyl)-sn-glycero-3-phospho]-glycerol + (9Z)-octadecenoyl-CoA = 1'-[1,2-di-(9Z,12Z-octadecadienoyl)-sn-glycero-3-phospho]-3'-[1-(9Z,12Z-octadecadienoyl)-2-(9Z-octadecenoyl)-sn-glycero-3-phospho]-glycerol + CoA [RHEA:43676]
  a long-chain (3S)-3-hydroxy fatty acyl-CoA + NAD(+) = a long-chain 3-oxo-fatty acyl-CoA + NADH + H(+) [RHEA:52656]
Member: carnitine O-octanoyltransferase (EC 2.3.1.137). Genes: HGM15179_002194 (A0A8K1GV86)
  octanoyl-CoA + (R)-carnitine = O-octanoyl-(R)-carnitine + CoA [RHEA:17177]
  4,8-dimethylnonanoyl-CoA + (R)-carnitine = O-4,8-dimethylnonanoyl-(R)-carnitine + CoA [RHEA:44860]
Member: 3-hydroxyacyl-CoA dehydrogenase (EC 1.1.1.35); enoyl-CoA hydratase (EC 4.2.1.17); Delta(3)-Delta(2)-enoyl-CoA isomerase (EC 5.3.3.8). Genes: HGM15179_003672 (A0A8K1GRP7)
  a (3S)-3-hydroxyacyl-CoA + NAD(+) = a 3-oxoacyl-CoA + NADH + H(+) [RHEA:22432]
  a 4-saturated-(3S)-3-hydroxyacyl-CoA = a (3E)-enoyl-CoA + H2O [RHEA:20724]
  a (3E)-enoyl-CoA = a 4-saturated (2E)-enoyl-CoA [RHEA:45228]
  a (3Z)-enoyl-CoA = a 4-saturated (2E)-enoyl-CoA [RHEA:45900]
  (3S)-hydroxyhexadecanoyl-CoA + NAD(+) = 3-oxohexadecanoyl-CoA + NADH + H(+) [RHEA:31159]
  (3S)-hydroxyhexanoyl-CoA = (2E)-hexenoyl-CoA + H2O [RHEA:30547]
  (3S)-hydroxydecanoyl-CoA = (2E)-decenoyl-CoA + H2O [RHEA:31191]
  (3S)-hydroxydecanoyl-CoA + NAD(+) = 3-oxodecanoyl-CoA + NADH + H(+) [RHEA:31187]
  (3E)-decenoyl-CoA = (2E)-decenoyl-CoA [RHEA:45752]
  (3E)-hexenoyl-CoA = (2E)-hexenoyl-CoA [RHEA:45736]
  (3S)-hydroxyhexadecanoyl-CoA = (2E)-hexadecenoyl-CoA + H2O [RHEA:31163]
  (3Z)-hexenoyl-CoA = (2E)-hexenoyl-CoA [RHEA:45748]
  (3E,5Z)-tetradecadienoyl-CoA = (2E,5Z)-tetradecadienoyl-CoA [RHEA:47464]
  (3E,5Z)-octadienoyl-CoA = (2E,5Z)-octadienoyl-CoA [RHEA:49932]
  (2S,3S)-3-hydroxy-2-methylbutanoyl-CoA = (2E)-2-methylbut-2-enoyl-CoA + H2O [RHEA:31119]
  (3S)-hydroxyhexadecanedioyl-CoA + NAD(+) = 3-oxohexadecanedioyl-CoA + NADH + H(+) [RHEA:40267]
  (2E)-hexadecenedioyl-CoA + H2O = (3S)-hydroxyhexadecanedioyl-CoA [RHEA:40259]
Member. Genes: HGM15179_018417 (A0A8K1FZ41)
  (3E,5Z)-octadienoyl-CoA = (2E,4E)-octadienoyl-CoA [RHEA:45244]
  (3E,5Z,8Z,11Z,14Z)-eicosapentaenoyl-CoA = (2E,4E,8Z,11Z,14Z)-eicosapentaenoyl-CoA [RHEA:45224]
Other members. Genes: HGM15179_012116 (A0A8K1GAU7)
